# Cell cycle organisation > mitosis and meiosis > sister chromatid separation > cohesin establishment

Organism: Olea europaea
Source: MapMan bin assignment (PLAZA 5.0)

Cell cycle organisation > mitosis and meiosis > sister chromatid separation > cohesin establishment > cohesin cofactor (WAPL) (2):
Oeu043706.1 Oeu014694.1

Cell cycle organisation > mitosis and meiosis > sister chromatid separation > cohesin establishment > cohesin cofactor (PDS5) (12):
Oeu025966.1, Oeu017294.2, Oeu064488.2, Oeu034784.1, Oeu056785.1, Oeu013501.1, Oeu044433.1, Oeu057018.1, Oeu056786.1, Oeu028501.1, Oeu012645.2, Oeu009794.1

Cell cycle organisation > mitosis and meiosis > sister chromatid separation > cohesin establishment > N-acetyltransferase cohesin cofactor (CTF7) (2):
- Oeu034092.2
- Oeu052621.2

Identifier: 13.3.4.3
Parent bin: Cell cycle organisation > mitosis and meiosis > sister chromatid separation
Child terms with annotated genes: Cell cycle organisation > mitosis and meiosis > sister chromatid separation > cohesin establishment > cohesin cofactor (WAPL) (2); Cell cycle organisation > mitosis and meiosis > sister chromatid separation > cohesin establishment > cohesin cofactor (PDS5) (12); Cell cycle organisation > mitosis and meiosis > sister chromatid separation > cohesin establishment > N-acetyltransferase cohesin cofactor (CTF7) (2)
